Organism: Enterococcus sulfureus ATCC 49903. Proteins placed by automatic annotation (unreviewed entries).

Sub-pathway: L-seryl-tRNA(Sec) from L-serine and tRNA(Sec)
Step 1 of 1: serine--tRNA ligase (EC 6.1.1.11). Genes: serS (I573_00763, S0P701)
  tRNA(Ser) + L-serine + ATP = L-seryl-tRNA(Ser) + AMP + diphosphate + H(+) [RHEA:12292]
  tRNA(Sec) + L-serine + ATP = L-seryl-tRNA(Sec) + AMP + diphosphate + H(+) [RHEA:42580]

Pathway: selenocysteinyl-tRNA(Sec) biosynthesis (aminoacyl-trna biosynthesis) in Enterococcus sulfureus ATCC 49903.
